EMBL GEMs Solirubrobacter soli DSM 22325: Energy Metabolism
Organism: Solirubrobacter soli DSM 22325
8 reactions and 11 genes.
The model file names no subsystems; reactions are grouped by the subsystem or pathway that their identifiers have in BiGG, VMH, KEGG or MetaCyc, so a group may be only a fragment of its pathway.

reaction | equation | compartment | EC | gene rule | PMID
FADMQOR: Menaquinone:FAD oxidoreductase | Flavin adenine dinucleotide reduced + Menaquinone 8 -> Flavin adenine dinucleotide oxidized + Menaquinol 8 | cytosol | - | WP_028066404.1 and WP_028066406.1 and WP_084285858.1 | -
FLNDPR2r: Flavodoxin : nadp reductase | 2 Flavodoxin reduced + H+ + Nicotinamide adenine dinucleotide - reduced + 2 Nicotinamide adenine dinucleotide phosphate <-> 2 Flavodoxin semi oxidized + Nicotinamide adenine dinucleotide + 2 Nicotinamide adenine dinucleotide phosphate - reduced | cytosol | - | WP_028063933.1 and WP_064750293.1 | -
FRNDPR2r: Ferredoxin : nadp reductase | H+ + Nicotinamide adenine dinucleotide - reduced + 2 Nicotinamide adenine dinucleotide phosphate + Ferredoxin (reduced form 4:2) -> Nicotinamide adenine dinucleotide + 2 Nicotinamide adenine dinucleotide phosphate - reduced + Ferredoxin (oxidized form 4:2) | cytosol | - | WP_028063933.1 and WP_064750293.1 | -
NADFADOR: NAD:FAD oxidoreductase | Flavin adenine dinucleotide reduced + 2 Nicotinamide adenine dinucleotide + Ferredoxin (reduced form 4:2) <-> Flavin adenine dinucleotide oxidized + 2 Nicotinamide adenine dinucleotide - reduced + Ferredoxin (oxidized form 4:2) | cytosol | - | WP_028066404.1 and WP_084285858.1 | -
HYD2: Hydrogenase (menaquinone8: 2 protons) | 2 H+ [cytosol] + H2 [cytosol] + Menaquinone 8 [cytosol] -> Menaquinol 8 [cytosol] + 2 H+ [extracellular space] | several | - | WP_028062027.1 and WP_084284147.1 | -
NADHDH: NADH dehydrogenase | 3 H+ [cytosol] + Nicotinamide adenine dinucleotide - reduced [cytosol] + Ubiquinone [cytosol] -> Nicotinamide adenine dinucleotide [cytosol] + 2 H+ [extracellular space] + Ubiquinol [cytosol] | several | - | WP_053226089.1 or WP_084284099.1 | -
RDXR: Rubredoxin oxidoreductase | Nicotinamide adenine dinucleotide - reduced + 2 Rubredoxin oxidized -> H+ + Nicotinamide adenine dinucleotide + 2 Rubredoxin reduced | cytosol | - | WP_028061899.1 and WP_028063314.1 | -
ROO: Rubredoxin oxygen reductase | 4 H+ + O2 + 4 Rubredoxin reduced -> 2 H2O + 4 Rubredoxin oxidized | cytosol | - | - | -

Genes: WP_028066404.1, WP_028066406.1, WP_084285858.1, WP_028063933.1, WP_064750293.1, WP_028062027.1, WP_084284147.1, WP_053226089.1, WP_084284099.1, WP_028061899.1, WP_028063314.1